MapMan bin: Protein biosynthesis > organelle machinery > translation elongation > elongation factor (EF-G)
Species: Lactuca sativa
Database: MapMan bin assignment (PLAZA 5.0)
Identifier: 17.7.4.3
Parent bin: Protein biosynthesis > organelle machinery > translation elongation

Genes assigned to this bin (2):
- Lsat_1_v5_gn_7_11121
- Lsat_1_v5_gn_6_90700
